Pathway: Thiamine metabolism - Vibrio gazogenes
KEGG pathway vga00730
Organism: Vibrio gazogenes (Prokaryotes > Bacteria > other Gammaproteobacteria > Vibrio)
The steps and any description are KEGG's general ones. This genome's genes are matched to them by orthology.
Class: Metabolism > Metabolism of cofactors and vitamins

Thiamine biosynthesis, prokaryotes, AIR (+ DXP/tyrosine) => TMP/TPP (module M00127, complete in this genome):
Step 1: Sulfur-carrier protein => Adenylyl-[sulfur-carrier protein]. Sulfur-carrier protein + ATP <=> Adenylyl-[sulfur-carrier protein] + Diphosphate (R07459, EC 2.7.7.73). Catalysed by sulfur carrier protein ThiS adenylyltransferase: BSQ33_08650.
Step 2: Adenylyl-[sulfur-carrier protein] => Thiocarboxy-[sulfur-carrier protein]. [Enzyme]-S-sulfanylcysteine + Adenylyl-[sulfur-carrier protein] + Reduced acceptor <=> AMP + Thiocarboxy-[sulfur-carrier protein] + [Enzyme]-cysteine + Acceptor (R07461, EC 2.8.1.4). Catalysed by tRNA uracil 4-sulfurtransferase: BSQ33_13460.
Step 3: New starting compound: L-Tyrosine => Iminoglycine. L-Tyrosine + S-Adenosyl-L-methionine + Reduced acceptor <=> Iminoglycine + 4-Cresol + 5'-Deoxyadenosine + L-Methionine + Acceptor (R10246, EC 4.1.99.19). Catalysed by 2-iminoacetate synthase: BSQ33_08635.
Step 4: 1-Deoxy-D-xylulose 5-phosphate + Iminoglycine + Thiocarboxy-[sulfur-carrier protein] => 2-[(2R,5Z)-2-Carboxy-4-methylthiazol-5(2H)-ylidene]ethyl phosphate. 1-Deoxy-D-xylulose 5-phosphate + Iminoglycine + Thiocarboxy-[sulfur-carrier protein] <=> 2-[(2R,5Z)-2-Carboxy-4-methylthiazol-5(2H)-ylidene]ethyl phosphate + Sulfur-carrier protein + 2 H2O (R10247, EC 2.8.1.10). Catalysed by thiazole synthase: BSQ33_08640.
Step 5: 2-[(2R,5Z)-2-Carboxy-4-methylthiazol-5(2H)-ylidene]ethyl phosphate => 2-(2-Carboxy-4-methylthiazol-5-yl)ethyl phosphate. Reaction R09977. No gene is listed for this step.
Step 6: New starting compound: Aminoimidazole ribotide => 4-Amino-2-methyl-5-(phosphooxymethyl)pyrimidine. Aminoimidazole ribotide + S-Adenosyl-L-methionine <=> 4-Amino-2-methyl-5-(phosphooxymethyl)pyrimidine + 5'-Deoxyadenosine + L-Methionine + Formate + CO (R03472, EC 4.1.99.17). Catalysed by phosphomethylpyrimidine synthase: BSQ33_08660.
Step 7: 4-Amino-2-methyl-5-(phosphooxymethyl)pyrimidine => 4-Amino-5-hydroxymethyl-2-methylpyrimidine diphosphate. ATP + 4-Amino-2-methyl-5-(phosphooxymethyl)pyrimidine <=> ADP + 4-Amino-5-hydroxymethyl-2-methylpyrimidine diphosphate (R04509, EC 2.7.4.7). Catalysed by hydroxymethylpyrimidine/phosphomethylpyrimidine kinase: BSQ33_02925; hydroxymethylpyrimidine kinase / phosphomethylpyrimidine kinase / thiamine-phosphate diphosphorylase: BSQ33_08655.
Step 8: 4-Amino-5-hydroxymethyl-2-methylpyrimidine diphosphate + 2-(2-Carboxy-4-methylthiazol-5-yl)ethyl phosphate => Thiamin monophosphate. 4-Amino-5-hydroxymethyl-2-methylpyrimidine diphosphate + 2-(2-Carboxy-4-methylthiazol-5-yl)ethyl phosphate <=> Thiamin monophosphate + Diphosphate + CO2 (R10712, EC 2.5.1.3). Catalysed by hydroxymethylpyrimidine kinase / phosphomethylpyrimidine kinase / thiamine-phosphate diphosphorylase: BSQ33_08655.
Step 9: Thiamin monophosphate => Thiamin diphosphate. ATP + Thiamin monophosphate <=> ADP + Thiamin diphosphate (R00617, EC 2.7.4.16). Catalysed by thiamine-monophosphate kinase: BSQ33_04790.

Thiamine salvage pathway, HMP/HET => TMP (module M00899, partly present):
Step 1: 5-(2-Hydroxyethyl)-4-methylthiazole => 4-Methyl-5-(2-phosphooxyethyl)thiazole. Reaction R04448. No gene is listed for this step.
Step 2: New starting compound: 4-Amino-5-hydroxymethyl-2-methylpyrimidine => 4-Amino-2-methyl-5-(phosphooxymethyl)pyrimidine. ATP + 4-Amino-5-hydroxymethyl-2-methylpyrimidine <=> ADP + 4-Amino-2-methyl-5-(phosphooxymethyl)pyrimidine (R03471, EC 2.7.1.49). Catalysed by hydroxymethylpyrimidine/phosphomethylpyrimidine kinase: BSQ33_02925; hydroxymethylpyrimidine kinase / phosphomethylpyrimidine kinase / thiamine-phosphate diphosphorylase: BSQ33_08655.
Step 3: 4-Amino-2-methyl-5-(phosphooxymethyl)pyrimidine => 4-Amino-5-hydroxymethyl-2-methylpyrimidine diphosphate. Reaction R04509 (BSQ33_02925, BSQ33_08655), as in step 7 of module M00127.
Step 4: 4-Amino-5-hydroxymethyl-2-methylpyrimidine diphosphate + 4-Methyl-5-(2-phosphooxyethyl)thiazole => Thiamin monophosphate. 4-Amino-5-hydroxymethyl-2-methylpyrimidine diphosphate + 4-Methyl-5-(2-phosphooxyethyl)thiazole <=> Diphosphate + Thiamin monophosphate (R03223, EC 2.5.1.3). Catalysed by hydroxymethylpyrimidine kinase / phosphomethylpyrimidine kinase / thiamine-phosphate diphosphorylase: BSQ33_08655.

Further reactions:
  Thiamin monophosphate => Thiamine. Thiamin monophosphate + H2O <=> Thiamine + Orthophosphate (R02135, EC 3.1.3.1, 3.1.3.100). Catalysed by alkaline phosphatase: BSQ33_20785; ribosome biogenesis GTPase / thiamine phosphate phosphatase: BSQ33_07185.
  Thiamin diphosphate => Thiamin monophosphate. Thiamin diphosphate + H2O <=> Thiamin monophosphate + Orthophosphate (R00615, EC 3.6.1.-). Catalysed by ribosome biogenesis GTPase / thiamine phosphate phosphatase: BSQ33_07185.
  Thiamin diphosphate => Thiamin triphosphate. Thiamin diphosphate + ADP <=> Thiamin triphosphate + AMP (R11319, EC 2.7.4.3). Catalysed by adenylate kinase: BSQ33_13775.
  D-Glyceraldehyde 3-phosphate + Pyruvate => 1-Deoxy-D-xylulose 5-phosphate. Pyruvate + D-Glyceraldehyde 3-phosphate <=> 1-Deoxy-D-xylulose 5-phosphate + CO2 (R05636, EC 2.2.1.7). Catalysed by 1-deoxy-D-xylulose-5-phosphate synthase: BSQ33_13430.
  [Enzyme]-cysteine + L-Cysteine => [Enzyme]-S-sulfanylcysteine. [Enzyme]-cysteine + L-Cysteine <=> [Enzyme]-S-sulfanylcysteine + L-Alanine (R07460, EC 2.8.1.7). Catalysed by cysteine desulfurase: BSQ33_12570.

Modules complete in this genome:
  Thiamine biosynthesis, prokaryotes, AIR (+ DXP/tyrosine) => TMP/TPP (M00127)
